Organism: Notothenia coriiceps. Proteins placed by automatic annotation (unreviewed entries).

Member: phosphatidylinositol N-acetylglucosaminyltransferase (EC 2.4.1.198). Genes: piga (A0A6I9NKD9)
  a 1,2-diacyl-sn-glycero-3-phospho-(1D-myo-inositol) + UDP-N-acetyl-alpha-D-glucosamine = a 6-(N-acetyl-alpha-D-glucosaminyl)-1-(1,2-diacyl-sn-glycero-3-phospho)-1D-myo-inositol + UDP + H(+) [RHEA:14789]
Other members. Genes: pigc (A0A6I9MZ43), LOC104947102 (A0A6I9N443), pign (A0A6I9N6N1), LOC104946057 (A0A6I9N6Y4), pigf (A0A6I9NHF6), pigm (A0A6I9NJ67), LOC104955883 (A0A6I9P3J0), LOC104956782 (A0A6I9P6P1), pigl (A0A6I9PIX1), pigs (A0A6I9PL35), pigx (A0A6I9PP53), pigp (A0A6I9PSR8), pigw (A0A6I9Q076), pigh (A0A6I9Q097), pigv (A0A6I9Q2Y3)

Pathway: glycosylphosphatidylinositol-anchor biosynthesis (glycolipid biosynthesis) in Notothenia coriiceps.
